Organism: Vibrio ichthyoenteri ATCC 700023. Proteins placed by automatic annotation (unreviewed entries).

Sub-pathway: acetyl-CoA from acetate
Step 1 of 2: acetate kinase (EC 2.7.2.1). Genes: ackA (VII00023_17669, F9RYB5)
  acetate + ATP = acetyl phosphate + ADP [RHEA:11352]
Step 2 of 2: phosphate acetyltransferase (EC 2.3.1.8). Genes: VII00023_17664 (F9RYB4)
  acetyl-CoA + phosphate = acetyl phosphate + CoA [RHEA:19521]

Pathway: acetyl-CoA biosynthesis (metabolic intermediate biosynthesis) in Vibrio ichthyoenteri ATCC 700023.
